Organism: Hordeum vulgare
Source: MapMan bin assignment (PLAZA 5.0)

Genes assigned to this bin (3):
- Horvu_MOREX_3H01G231300
- Horvu_MOREX_4H01G347400
- Horvu_MOREX_7H01G386000

MapMan bin: Phytohormone action > auxin > perception and signal transduction > transcriptional co-repressor (TPL/TPR)
Identifier: 11.2.2.3
Parent bin: Phytohormone action > auxin > perception and signal transduction
